BOK
Organism: Homo sapiens
Evidence: text mining, prediction, high-throughput screens or automatic expansion of pathway diagrams; not curated as such by hand
Identifier: Q9UMX3
Protein name: Bcl-2-related ovarian killer protein

Text-mined or predicted regulation:
1. GTF3A (Transcription factor IIIA) induces transcription of BOK [ExTRI; PMID 22185759]
2. Transcription factors without a cited paper, each regulates transcription of BOK: EGR1, HNF4A, TFAP2C [PAZAR, DoRothEA confidence D]